Proline biosynthesis in Sphingosinicella microcystinivorans B-9

Genome GCF_003967095.1 (Alphaproteobacteria); 4 of 4 orthologous groups present.

- ProB, Glutamate 5-kinase (COG0263; EC 2.7.2.11): SmB9_RS07795 (WP_121047481.1, 375 aa)
  L-glutamate + ATP = L-glutamyl 5-phosphate + ADP
- ProA, Gamma-glutamyl phosphate reductase (COG0014; EC 1.2.1.41): SmB9_RS07790 (WP_121047480.1, 418 aa)
  L-glutamate 5-semialdehyde + phosphate + NADP(+) = L-glutamyl 5-phosphate + NADPH + H(+)
- ProC, Pyrroline-5-carboxylate reductase (COG0345; EC 1.5.1.2): SmB9_RS15965 (WP_121052806.1, 267 aa)
  (1) L-proline + NAD(+) = (S)-1-pyrroline-5-carboxylate + NADH + 2 H(+). (2) L-proline + NADP(+) = (S)-1-pyrroline-5-carboxylate + NADPH + 2 H(+)
- OCDMu, Ornithine cyclodeaminase (COG2423; EC 4.3.1.12): SmB9_RS01830 (WP_243445498.1, 327 aa), SmB9_RS07845 (WP_121047491.1, 329 aa), SmB9_RS08780 (WP_126494646.1, 309 aa), SmB9_RS10080 (WP_197723597.1, 313 aa)
  L-ornithine = L-proline + NH4(+)
